Minicystis-rosea (paromita98/RECONSTRUCTION-OF-GENOME-SCALE-METABOLIC-MODEL): PWY-8189
Organism: Minicystis rosea
4 reactions and 1 gene.

- 2-Oxoglutarate + L-Alanine <-> Pyruvate + L-Glutamate in the cytosol. L-Alanine:2-oxoglutarate aminotransferase (EC 2.6.1.2), encoded by NZ_CP016211_1_4207570_4208757.
- CO2 + H+ + Acetyl-CoA + 2 Reducedferredoxin <-> Pyruvate + CoA + 2 Oxidizedferredoxin in the cytosol. pyruvate ferredoxin oxidoreductase (EC 1.2.7.1, 1.2.7.2), no gene assigned.
- Pyruvate + 2 H+ + CoA + FMN -> CO2 + Acetyl-CoA + FMNH2 in the cytosol. PDH2 (EC 1.2.7.1, 1.2.7.2), no gene assigned.
- CoA + 2-Oxobutyrate + 2 Oxidizedferredoxin -> CO2 + H+ + Propionyl-CoA + 2 Reducedferredoxin in the cytosol. 2-oxobutanoate:ferredoxin 2-oxidoreductase (CoA-propionylating) (EC 1.2.7.1, 1.2.7.2), no gene assigned.